Organism: Duffyella gerundensis. Proteins placed by automatic annotation (unreviewed entries).

Member: tRNA (guanine(46)-N(7))-methyltransferase (EC 2.1.1.33). Genes: trmB (EM595_2931, A0A0U5L309)
  guanosine(46) in tRNA + S-adenosyl-L-methionine = N(7)-methylguanosine(46) in tRNA + S-adenosyl-L-homocysteine [RHEA:42708]

Pathway: N(7)-methylguanine-tRNA biosynthesis (trna modification) in Duffyella gerundensis.
